# Glycerophospholipid metabolism - Leisingera aquaemixtae
KEGG pathway laqu00564
Organism: Leisingera aquaemixtae (Prokaryotes > Bacteria > Alphaproteobacteria > Leisingera)
Derived from the reference map by orthology, which does not show that the pathway is active here.
Class: Metabolism > Lipid metabolism

Phosphatidylcholine (PC) biosynthesis, PE => PC (module M00091, complete in this genome)
(1) Phosphatidylethanolamine => Phosphatidyl-N-methylethanolamine. S-Adenosyl-L-methionine + Phosphatidylethanolamine <=> S-Adenosyl-L-homocysteine + Phosphatidyl-N-methylethanolamine (R02056, EC 2.1.1.17). Catalysed by phosphatidylethanolamine/phosphatidyl-N-methylethanolamine N-methyltransferase: R2C4_15400.
(2) Phosphatidyl-N-methylethanolamine => Phosphatidyl-N-dimethylethanolamine. S-Adenosyl-L-methionine + Phosphatidyl-N-methylethanolamine <=> S-Adenosyl-L-homocysteine + Phosphatidyl-N-dimethylethanolamine (R03424, EC 2.1.1.71). Catalysed by phosphatidylethanolamine/phosphatidyl-N-methylethanolamine N-methyltransferase: R2C4_15400.
(3) Phosphatidyl-N-dimethylethanolamine => Phosphatidylcholine. S-Adenosyl-L-methionine + Phosphatidyl-N-dimethylethanolamine <=> S-Adenosyl-L-homocysteine + Phosphatidylcholine (R01320, EC 2.1.1.71). Catalysed by phosphatidylethanolamine/phosphatidyl-N-methylethanolamine N-methyltransferase: R2C4_15400.

Phosphatidylethanolamine (PE) biosynthesis, PA => PS => PE (module M00093, complete in this genome)
(1) Phosphatidate => CDP-diacylglycerol. CTP + Phosphatidate <=> Diphosphate + CDP-diacylglycerol (R01799, EC 2.7.7.41). Catalysed by phosphatidate cytidylyltransferase: R2C4_07805.
(2) CDP-diacylglycerol => Phosphatidylserine. CDP-diacylglycerol + L-Serine <=> CMP + Phosphatidylserine (R01800, EC 2.7.8.8). Catalysed by CDP-diacylglycerol---serine O-phosphatidyltransferase: pssA (R2C4_15405).
(3) Phosphatidylserine => Phosphatidylethanolamine. Phosphatidylserine <=> Phosphatidylethanolamine + CO2 (R02055, EC 4.1.1.65). Catalysed by phosphatidylserine decarboxylase: psd (R2C4_07910).

Further reactions
* sn-Glycero-3-phosphocholine => sn-Glycerol 3-phosphate + Choline. sn-Glycero-3-phosphocholine + H2O <=> Choline + sn-Glycerol 3-phosphate (R01030, EC 3.1.4.46). Catalysed by glycerophosphoryl diester phosphodiesterase: R2C4_00285.
* sn-Glycerol 3-phosphate <=> Glycerone phosphate. sn-Glycerol 3-phosphate + NAD+ <=> Glycerone phosphate + NADH + H+ (R00842, EC 1.1.1.94). Catalysed by glycerol-3-phosphate dehydrogenase (NAD(P)+): R2C4_18285.
* 1-Acyl-sn-glycerol 3-phosphate => Phosphatidate. Phosphatidate + CoA <=> 1-Acyl-sn-glycerol 3-phosphate + Acyl-CoA (R02241, EC 2.3.1.51). Catalysed by 1-acyl-sn-glycerol-3-phosphate acyltransferase: R2C4_13720.
* sn-Glycerol 3-phosphate <=> Glycerone phosphate. sn-Glycerol 3-phosphate + NADP+ <=> Glycerone phosphate + NADPH + H+ (R00844, EC 1.1.1.94). Catalysed by glycerol-3-phosphate dehydrogenase (NAD(P)+): R2C4_18285.
* sn-Glycerol 3-phosphate <=> Glycerone phosphate. sn-Glycerol 3-phosphate + FAD <=> Glycerone phosphate + FADH2 (R00848, EC 1.1.5.3). Catalysed by glycerol-3-phosphate dehydrogenase: R2C4_04870.
* sn-Glycerol 3-phosphate => 1-Acyl-sn-glycerol 3-phosphate. sn-Glycerol 3-phosphate + Acyl-CoA <=> 1-Acyl-sn-glycerol 3-phosphate + CoA (R00851, EC 2.3.1.15). Catalysed by glycerol-3-phosphate O-acyltransferase: R2C4_13540.
* sn-Glycerol 3-phosphate => 1-Acyl-sn-glycerol 3-phosphate. Acyl phosphate + sn-Glycerol 3-phosphate <=> 1-Acyl-sn-glycerol 3-phosphate + Orthophosphate (R12241, EC 2.3.1.275). Catalysed by acyl phosphate:glycerol-3-phosphate acyltransferase: plsY (R2C4_13990).
* sn-Glycero-3-phosphoethanolamine => Ethanolamine + sn-Glycerol 3-phosphate. sn-Glycero-3-phosphoethanolamine + H2O <=> Ethanolamine + sn-Glycerol 3-phosphate (R01470, EC 3.1.4.46). Catalysed by glycerophosphoryl diester phosphodiesterase: R2C4_00285.
* CDP-diacylglycerol => Phosphatidylglycerophosphate. CDP-diacylglycerol + sn-Glycerol 3-phosphate <=> CMP + Phosphatidylglycerophosphate (R01801, EC 2.7.8.5). Catalysed by CDP-diacylglycerol---glycerol-3-phosphate 3-phosphatidyltransferase: pgsA (R2C4_14060).
* Phosphatidylglycerophosphate => Phosphatidylglycerol. Phosphatidylglycerophosphate + H2O <=> Phosphatidylglycerol + Orthophosphate (R02029, EC 3.1.3.27). Catalysed by phosphatidylglycerophosphatase A: R2C4_08085.
* CDP-diacylglycerol + Phosphatidylglycerol => Cardiolipin. Phosphatidylglycerol + CDP-diacylglycerol <=> Cardiolipin + CMP (R02030, EC 2.7.8.41). Catalysed by cardiolipin synthase (CMP-forming): pgsA.
* Phosphatidylglycerol => Cardiolipin. 2 Phosphatidylglycerol <=> Cardiolipin + Glycerol (R07390, EC 2.7.8.-). Catalysed by cardiolipin synthase A/B: cls (R2C4_08810).
* CDP-diacylglycerol => Phosphatidylcholine. CDP-diacylglycerol + Choline <=> CMP + Phosphatidylcholine (R05794, EC 2.7.8.24). Catalysed by phosphatidylcholine synthase: R2C4_04130.

Other genes on the map
* R2C4_05360: alpha/beta hydrolase [K01048; EC 3.1.1.5]
* R2C4_01355: alpha/beta hydrolase [K01048; EC 3.1.1.5]

Modules complete in this genome
* Phosphatidylcholine (PC) biosynthesis, PE => PC (M00091)
* Phosphatidylethanolamine (PE) biosynthesis, PA => PS => PE (M00093)
